EMBL GEMs Bosea vaviloviae SD260: Fatty Acid Degradation
Organism: Bosea vaviloviae SD260
3 reactions and 5 genes.
The model file names no subsystems; reactions are grouped by the subsystem or pathway that their identifiers have in BiGG, VMH, KEGG or MetaCyc, so a group may be only a fragment of its pathway.

1. Acyl-CoA dehydrogenase (butanoyl-CoA), EC 1.3.99.2
   Crotonoyl-CoA + H+ + NADH -> Butanoyl-CoA + NAD+  (cytosol)
   Genes: WP_054209687.1 or WP_082365031.1

2. Acyl-CoA dehydrogenase (hexanoyl-CoA), EC 1.3.1.44
   H+ + Trans-Hex-2-enoyl-CoA + NADH -> Hexanoyl-CoA (n-C6:0CoA) + NAD+  (cytosol)
   Genes: WP_054209687.1 or WP_082365031.1

3. Fatty acid  CoA ligase  tetradecanoate
   ATP + CoA + Tetradecanoate (n-C14:0) -> AMP + Diphosphate + Tetradecanoyl-CoA (n-C14:0CoA)  (cytosol)
   Genes: WP_054208252.1 or WP_054211448.1 or WP_082365086.1

Genes: WP_054209687.1, WP_082365031.1, WP_054208252.1, WP_054211448.1, WP_082365086.1